Cell wall organisation > hemicellulose > xyloglucan > biosynthesis
Lotus japonicus, MapMan bin assignment (PLAZA 5.0)

Identifier: 21.2.1.1
Parent bin: Cell wall organisation > hemicellulose > xyloglucan
Child terms with annotated genes: Cell wall organisation > hemicellulose > xyloglucan > biosynthesis > 1,4-beta-glucan synthase (CSLC) (6); Cell wall organisation > hemicellulose > xyloglucan > biosynthesis > 1,6-alpha-xylosyltransferase (XXT) (4); Cell wall organisation > hemicellulose > xyloglucan > biosynthesis > 1,2-beta-galactosyltransferase (MUR3) (2); Cell wall organisation > hemicellulose > xyloglucan > biosynthesis > 1,2-alpha-fucosyltransferase (FUT) (7); Cell wall organisation > hemicellulose > xyloglucan > biosynthesis > galacturonosyltransferase (XUT1) (1); Cell wall organisation > hemicellulose > xyloglucan > biosynthesis > galactosyltransferase (XLT2) (1)

Cell wall organisation > hemicellulose > xyloglucan > biosynthesis > 1,4-beta-glucan synthase (CSLC) (6):
- Lj3g0005335
- Lj3g0021505
- Lj2g0026476
- Lj5g0023150
- Lj1g0024875
- Lj1g0015678

Cell wall organisation > hemicellulose > xyloglucan > biosynthesis > 1,6-alpha-xylosyltransferase (XXT) (4):
- Lj4g0008668
- Lj6g0027135
- Lj4g0021197
- Lj1g0025249

Cell wall organisation > hemicellulose > xyloglucan > biosynthesis > 1,2-beta-galactosyltransferase (MUR3) (2):
- Lj1g0004435
- Lj5g0005062

Cell wall organisation > hemicellulose > xyloglucan > biosynthesis > 1,2-alpha-fucosyltransferase (FUT) (7):
- Lj3g0006427
- Lj3g0007685
- Lj3g0019222
- Lj3g0021186
- Lj3g0026090
- Lj4g0021182
- LjContig00102g0027968

Cell wall organisation > hemicellulose > xyloglucan > biosynthesis > galacturonosyltransferase (XUT1) (1):
LjContig00312_ERROPOS870357g0024334

Cell wall organisation > hemicellulose > xyloglucan > biosynthesis > galactosyltransferase (XLT2) (1):
Lj5g0024669
